Complex: Predicted complex ANKRD13A-TMEM92
Organism: Homo sapiens
Complex Portal accession: CPX-16105

Components:
1. TMEM92 (Transmembrane protein 92, UniProt Q6UXU6)
2. ANKRD13A (Ankyrin repeat domain-containing protein 13A, UniProt Q8IZ07)

hu.MAP: huMAP3_05237.1
Evidence: machine learning method evidence used in automatic assertion (ECO:0008004)